AMP biosynthesis via de novo pathway in Pochonia chlamydosporia 170

Class: Purine metabolism. Proteins placed by automatic annotation (unreviewed entries).

Sub-pathway: AMP from IMP
Step 1 of 2: adenylosuccinate synthase (EC 6.3.4.4). Genes: VFPPC_00950 (A0A179G6V8), VFPPC_12999 (A0A179G796)
  IMP + L-aspartate + GTP = N(6)-(1,2-dicarboxyethyl)-AMP + GDP + phosphate + 2 H(+) [RHEA:15753]
Step 2 of 2: adenylosuccinate lyase (EC 4.3.2.2). Genes: VFPPC_12920 (A0A179G7B9)
  N(6)-(1,2-dicarboxyethyl)-AMP = fumarate + AMP [RHEA:16853]
  (2S)-2-[5-amino-1-(5-phospho-beta-D-ribosyl)imidazole-4-carboxamido]succinate = 5-amino-1-(5-phospho-beta-D-ribosyl)imidazole-4-carboxamide + fumarate [RHEA:23920]
